Organism: Chitinasiproducens palmae. Proteins placed by automatic annotation (unreviewed entries).

Sub-pathway: S-adenosyl-L-methionine from L-methionine
Step 1 of 1: methionine adenosyltransferase (EC 2.5.1.6). Genes: metK (SAMN05216551_11184, A0A1H2PTA8)
  L-methionine + ATP + H2O = S-adenosyl-L-methionine + phosphate + diphosphate [RHEA:21080]

Pathway: S-adenosyl-L-methionine biosynthesis (amino-acid biosynthesis) in Chitinasiproducens palmae.
